# Chromatin organisation > post-translational histone modification > PRC1 bifunctional histone ubiquitination and methylation reader complex > associated factors

Organism: Solanum tuberosum
Source: MapMan bin assignment (Mercator4 v7, UniTato)

Chromatin organisation > post-translational histone modification > PRC1 bifunctional histone ubiquitination and methylation reader complex > associated factors > methylation reader *(SHL/EBS) (4):
- Soltu.DM.01G049870
- Soltu.DM.02G020630
- Soltu.DM.05G017960
- Soltu.DM.07G016310

Chromatin organisation > post-translational histone modification > PRC1 bifunctional histone ubiquitination and methylation reader complex > associated factors > ALFIN-type methylation reader *(AL1) (13):
- Soltu.DM.01G041560
- Soltu.DM.01G041580
- Soltu.DM.01G041590
- Soltu.DM.03G036740
- Soltu.DM.05G015700
- Soltu.DM.06G009530
- Soltu.DM.06G009540
- Soltu.DM.06G022400
- Soltu.DM.07G012260
- Soltu.DM.09G007970
- Soltu.DM.10G019660
- Soltu.DM.10G022650
- Soltu.DM.12G004340

Chromatin organisation > post-translational histone modification > PRC1 bifunctional histone ubiquitination and methylation reader complex > associated factors > regulatory protein *(VAL) (4):
Soltu.DM.06G032830, Soltu.DM.10G002190, Soltu.DM.10G018620, Soltu.DM.02G018510

Chromatin organisation > post-translational histone modification > PRC1 bifunctional histone ubiquitination and methylation reader complex > associated factors > regulatory protein *(EMF1) (1):
Soltu.DM.11G023890

11 > 3 > 4 > 2 > 6 (1):
- Soltu.DM.09G014590

Identifier: 11.3.4.2
Parent bin: Chromatin organisation > post-translational histone modification > PRC1 bifunctional histone ubiquitination and methylation reader complex
Child terms with annotated genes: Chromatin organisation > post-translational histone modification > PRC1 bifunctional histone ubiquitination and methylation reader complex > associated factors > methylation reader *(SHL/EBS) (4); Chromatin organisation > post-translational histone modification > PRC1 bifunctional histone ubiquitination and methylation reader complex > associated factors > ALFIN-type methylation reader *(AL1) (13); Chromatin organisation > post-translational histone modification > PRC1 bifunctional histone ubiquitination and methylation reader complex > associated factors > regulatory protein *(VAL) (4); Chromatin organisation > post-translational histone modification > PRC1 bifunctional histone ubiquitination and methylation reader complex > associated factors > regulatory protein *(EMF1) (1); 11 > 3 > 4 > 2 > 6 (1)
